Organism: Thermobacillus composti KWC4. Proteins placed by automatic annotation (unreviewed entries).

Sub-pathway: phosphatidylglycerol from CDP-diacylglycerol
Step 1 of 2: CDP-diacylglycerol--glycerol-3-phosphate 1-phosphatidyltransferase (EC 2.7.8.5). Genes: Theco_2028 (L0EG67), Theco_3833 (L0EJL9)
  a CDP-1,2-diacyl-sn-glycerol + sn-glycerol 3-phosphate = a 1,2-diacyl-sn-glycero-3-phospho-(1'-sn-glycero-3'-phosphate) + CMP + H(+) [RHEA:12593]

Pathway: phosphatidylglycerol biosynthesis (phospholipid metabolism) in Thermobacillus composti KWC4.
